L-tryptophan biosynthesis in Streptomyces pluripotens

Class: Amino-acid biosynthesis. Proteins placed by automatic annotation (unreviewed entries).

Sub-pathway: L-tryptophan from chorismate
Step 1 of 5: anthranilate synthase (EC 4.1.3.27). Genes: trpE (LK07_08195, A0A221NVP8)
  chorismate + L-glutamine = anthranilate + pyruvate + L-glutamate + H(+) [RHEA:21732]
Step 2 of 5: anthranilate phosphoribosyltransferase (EC 2.4.2.18). Genes: trpD (LK07_08700, A0A221NVS0)
  N-(5-phospho-beta-D-ribosyl)anthranilate + diphosphate = 5-phospho-alpha-D-ribose 1-diphosphate + anthranilate [RHEA:11768]
Step 3 of 5: phosphoribosylanthranilate isomerase (EC 5.3.1.24); 1-(5-phosphoribosyl)-5-[(5-phosphoribosylamino)methylideneamino]imidazole-4-carboxamide isomerase (EC 5.3.1.16). Genes: priA (LK07_08225, A0A221NWV1)
  N-(5-phospho-beta-D-ribosyl)anthranilate = 1-(2-carboxyphenylamino)-1-deoxy-D-ribulose 5-phosphate [RHEA:21540]
  1-(5-phospho-beta-D-ribosyl)-5-[(5-phospho-beta-D-ribosylamino)methylideneamino]imidazole-4-carboxamide = 5-[(5-phospho-1-deoxy-D-ribulos-1-ylimino)methylamino]-1-(5-phospho-beta-D-ribosyl)imidazole-4-carboxamide [RHEA:15469]
Step 4 of 5: indole-3-glycerol-phosphate synthase (EC 4.1.1.48). Genes: trpC (LK07_08170, A0A221NW07)
  1-(2-carboxyphenylamino)-1-deoxy-D-ribulose 5-phosphate + H(+) = (1S,2R)-1-C-(indol-3-yl)glycerol 3-phosphate + CO2 + H2O [RHEA:23476]
Step 5 of 5: tryptophan synthase (EC 4.2.1.20). Genes: trpA (LK07_08155, A0A221NVH2), trpB (LK07_08160, A0A221NVQ4)
  (1S,2R)-1-C-(indol-3-yl)glycerol 3-phosphate + L-serine = D-glyceraldehyde 3-phosphate + L-tryptophan + H2O [RHEA:10532]
